Complex: Predicted complex ALKBH4-CARTPT-ORC2-ORC3
Organism: Homo sapiens
Complex Portal accession: CPX-17156

Components:
1. ORC2 (Origin recognition complex subunit 2, UniProt Q13416)
2. CARTPT (Cocaine- and amphetamine-regulated transcript protein, UniProt Q16568)
3. ALKBH4 (Alpha-ketoglutarate-dependent dioxygenase alkB homolog 4, UniProt Q9NXW9)
4. ORC3 (Origin recognition complex subunit 3, UniProt Q9UBD5)

hu.MAP: huMAP3_11544.1
Evidence: machine learning method evidence used in automatic assertion (ECO:0008004)